Protein modification > lipidation > glycophosphatidylinositol (GPI) anchor addition > GPI transamidase complex
Beta vulgaris subsp. vulgaris, MapMan bin assignment (MapMan store resource 534)

Identifier: 18.3.4.2
Parent bin: Protein modification > lipidation > glycophosphatidylinositol (GPI) anchor addition
Child terms with annotated genes: Protein modification > lipidation > glycophosphatidylinositol (GPI) anchor addition > GPI transamidase complex > component PIG-S (2); Protein modification > lipidation > glycophosphatidylinositol (GPI) anchor addition > GPI transamidase complex > component PIG-T (1); Protein modification > lipidation > glycophosphatidylinositol (GPI) anchor addition > GPI transamidase complex > component PIG-U (1); Protein modification > lipidation > glycophosphatidylinositol (GPI) anchor addition > GPI transamidase complex > component GAA1 (2)

Protein modification > lipidation > glycophosphatidylinositol (GPI) anchor addition > GPI transamidase complex > component PIG-S (2):
bv7_167890_agcs, bv7_167910_gpdi

Protein modification > lipidation > glycophosphatidylinositol (GPI) anchor addition > GPI transamidase complex > component PIG-T (1):
- bv7_167820_zgpn

Protein modification > lipidation > glycophosphatidylinositol (GPI) anchor addition > GPI transamidase complex > component PIG-U (1):
bv5_100990_dhah

Protein modification > lipidation > glycophosphatidylinositol (GPI) anchor addition > GPI transamidase complex > component GAA1 (2):
- bv_030710_opfw
- bv1_011860_qkpi
